Pathway: Carbapenem biosynthesis - Corynebacterium callunae
KEGG pathway ccn00332
Organism: Corynebacterium callunae (Prokaryotes > Bacteria > Actinomycetota > Corynebacterium)
Derived from the reference map by orthology, which does not show that the pathway is active here.
Class: Metabolism > Biosynthesis of other secondary metabolites

Reactions
- L-Glutamate => L-Glutamyl 5-phosphate. ATP + L-Glutamate <=> ADP + L-Glutamyl 5-phosphate (R00239, EC 2.7.2.11). Catalysed by glutamate 5-kinase: H924_09925.
- L-Glutamyl 5-phosphate => L-Glutamate 5-semialdehyde. L-Glutamate 5-semialdehyde + Orthophosphate + NADP+ <=> L-Glutamyl 5-phosphate + NADPH + H+ (R03313, EC 1.2.1.41). Catalysed by glutamate-5-semialdehyde dehydrogenase: proA (H924_09915).
